Organism: Cloacibacillus porcorum CL-84 T, genome GCF_001701045.1 (Synergistota); 6 of 46 orthologous groups of one pathway present.

- Cas3, CRISPR-Cas type I system-associated endonuclease/helicase Cas3 (COG1203): BED41_RS02065 (WP_066742468.1, 858 aa), BED41_RS06035 (WP_066744071.1, 766 aa)
- Cas2, CRISPR/Cas system-associated endoribonuclease Cas2 (COG1343): BED41_RS02095 (WP_066742486.1, 96 aa), BED41_RS06050 (WP_066744078.1, 96 aa)
- Cas4, CRISPR/Cas system-associated exonuclease Cas4, RecB family (COG1468): BED41_RS02085 (WP_066742480.1, 223 aa), BED41_RS06040 (WP_066744073.1, 224 aa)
- Cas1, CRISPR-Cas system-associated integrase Cas1 (COG1518): BED41_RS02090 (WP_066742483.1, 344 aa), BED41_RS06045 (WP_066744076.1, 343 aa)
- Cas7, CRISPR-Cas system type I effector complex subunit Cas7,  RAMP superfamily (COG3649): BED41_RS02080 (WP_066742477.1, 273 aa), BED41_RS06030 (WP_066744070.1, 282 aa)
- Cas8c, CRISPR-Cas system type I-C effector complex large subunit Cas8c (COG5941): BED41_RS02075 (WP_066742474.1, 646 aa)
Not found in this genome: Csm5 (COG1332), Cmr4 (COG1336), Csm3 (COG1337), Cas10 (COG1353), Cmr1 (COG1367), Csm2 (COG1421), Csx1 (COG1517), Csm4 (COG1567), Cas6 (COG1583), Cmr6 (COG1604), Cas5 (COG1688), Cmr3 (COG1769), Cas7 (COG1857), Cas3 (COG2254), Cmr5 (COG3337), Csa3 (COG3415), Cas9 (COG3513), Csm6 (COG4006), Cas4 (COG4343), Cas6a (COG5551), Cas10d (COG5930), Cas12a (COG5931), Cas3f (COG5932), Cas5f (COG5933), Cas6e (COG5934), Cas6f (COG5935), Cas7f (COG5936), Cas8a4 (COG5937), Cas8b1 (COG5938), Cas8b2 (COG5939), Cas8b3 (COG5940), Cas8e (COG5942), Cas8f (COG5943), Cas8g1 (COG5944), Csb1gr7 (COG5945), Csb5gr5 (COG5946), Csc1gr5 (COG5947), Csc2gr7 (COG5948), Cse2gr11 (COG5949), Csx10gr5 (COG5950)

Pathway or system: CRISPR-Cas system.
